Organism: Triticum dicoccoides
Source: MapMan bin assignment (PLAZA 5.0)

Component (9):
LOC119270453, LOC119275858, TRIDC1BG015150, TRIDC1BG017830, TRIDC3AG026250, TRIDC3BG071760, TRIDC3BG077580, TRIDC6AG019810, TRIDC7BG001440

Component (4):
LOC119366083, TRIDC2AG072340, TRIDC2AG072360, TRIDC2BG078320

MapMan bin: Cell cycle organisation > mitosis and meiosis > meiotic recombination > meiotic crossover > class II interference-insensitive crossover pathway > MUS81-dependent pathway > MUS81-EME1 Holliday junction cleavage heterodimer
Identifier: 13.3.5.5.2.1.1
Parent bin: Cell cycle organisation > mitosis and meiosis > meiotic recombination > meiotic crossover > class II interference-insensitive crossover pathway > MUS81-dependent pathway
Child terms with annotated genes: Cell cycle organisation > mitosis and meiosis > meiotic recombination > meiotic crossover > class II interference-insensitive crossover pathway > MUS81-dependent pathway > MUS81-EME1 Holliday junction cleavage heterodimer > component MUS81 (9); Cell cycle organisation > mitosis and meiosis > meiotic recombination > meiotic crossover > class II interference-insensitive crossover pathway > MUS81-dependent pathway > MUS81-EME1 Holliday junction cleavage heterodimer > component EME1 (4)
